Sphingolipid metabolism in Oryza meridionalis

Class: Lipid metabolism. Proteins placed by automatic annotation (unreviewed entries).

Member: serine C-palmitoyltransferase (EC 2.3.1.50). Genes: OMERI01G39640 (A0A0E0CCI2), OMERI09G06020 (A0A0E0ERG8), OMERI09G06030 (A0A0E0ERH1), OMERI11G12260 (A0A0E0F645)
  L-serine + hexadecanoyl-CoA + H(+) = 3-oxosphinganine + CO2 + CoA [RHEA:14761]
Other members. Genes: OMERI01G38030 (A0A0E0CBT5)
